Organism: Schistocephalus solidus. Proteins placed by automatic annotation (unreviewed entries).

Other members. Genes: SSLN_LOCUS5124 (A0A183SLM6)

Pathway: glycerolipid metabolism (lipid metabolism) in Schistocephalus solidus.
